Organism: Flagellimonas olearia. Proteins placed by automatic annotation (unreviewed entries).

Member: molybdopterin molybdotransferase (EC 2.10.1.1). Genes: DN53_00085 (A0A444VPC0)
  adenylyl-molybdopterin + molybdate = Mo-molybdopterin + AMP + H(+) [RHEA:35047]
Other members. Genes: DN53_17170 (A0A444VJ96)

Pathway: molybdopterin biosynthesis (cofactor biosynthesis) in Flagellimonas olearia.
